Lipoprotein biosynthesis (signal peptide cleavage) in Microbacterium proteolyticum

Class: Protein modification. Proteins placed by automatic annotation (unreviewed entries).

Other members. Genes: lspA (FHS07_003221, A0A7W5CKU3), lspA (FHS07_003199, A0A7W5CLE6), lspA (FHS07_000068, A0A7W5GDF1)
